L-methionine biosynthesis via salvage pathway in Streptococcus equi subsp. zooepidemicus H70

Class: Amino-acid biosynthesis. Proteins placed by automatic annotation (unreviewed entries).

Sub-pathway: S-methyl-5-thio-alpha-D-ribose 1-phosphate from S-methyl-5'-thioadenosine (hydrolase route)
Step 1 of 2: adenosylhomocysteine nucleosidase (EC 3.2.2.9). Genes: SZO_04800 (C0MHF4)
  5'-deoxyadenosine + H2O = 5-deoxy-D-ribose + adenine [RHEA:29859]
